Organism: Enterobius vermicularis. Proteins placed by automatic annotation (unreviewed entries).

Member: hexokinase (EC 2.7.1.1); glucokinase (EC 2.7.1.2). Genes: EVEC_LOCUS94 (A0A0N4USM9), EVEC_LOCUS6977 (A0A0N4VAG6), EVEC_LOCUS10222 (A0A0N4VJ76)
  D-glucose + ATP = D-glucose 6-phosphate + ADP + H(+) [RHEA:17825]
  a D-hexose + ATP = a D-hexose 6-phosphate + ADP + H(+) [RHEA:22740]
  D-fructose + ATP = D-fructose 6-phosphate + ADP + H(+) [RHEA:16125]
Member: hexokinase (EC 2.7.1.1); glucokinase (EC 2.7.1.2). Genes: EVEC_LOCUS3786 (A0A0N4V264)
  D-glucose + ATP = D-glucose 6-phosphate + ADP + H(+) [RHEA:17825]
  a D-hexose + ATP = a D-hexose 6-phosphate + ADP + H(+) [RHEA:22740]
  D-fructose + ATP = D-fructose 6-phosphate + ADP + H(+) [RHEA:16125]
  D-mannose + ATP = D-mannose 6-phosphate + ADP + H(+) [RHEA:11028]

Pathway: hexose metabolism (carbohydrate metabolism) in Enterobius vermicularis.
